Urea degradation in Flavisolibacter ginsenosidimutans

Class: Nitrogen metabolism. Proteins placed by automatic annotation (unreviewed entries).

Sub-pathway: CO(2) and NH(3) from urea (urease route)
Step 1 of 1: urease (EC 3.5.1.5). Genes: ureA (FSB75_00780, A0A5B8UCV1), ureC (FSB75_00790, A0A5B8UDC8), ureB (FSB75_00785, A0A5B8UDK0)
  urea + 2 H2O + H(+) = hydrogencarbonate + 2 NH4(+) [RHEA:20557]
